Lanosterol biosynthesis in Balearica regulorum gibbericeps

Class: Terpene metabolism. Proteins placed by automatic annotation (unreviewed entries).

Sub-pathway: lanosterol from farnesyl diphosphate
Step 1 of 3: squalene synthase (EC 2.5.1.21). Genes: N312_01358 (A0A087VKB1)
  2 (2E,6E)-farnesyl diphosphate + NADPH + H(+) = squalene + 2 diphosphate + NADP(+) [RHEA:32295]
  2 (2E,6E)-farnesyl diphosphate + NADH + H(+) = squalene + 2 diphosphate + NAD(+) [RHEA:32299]
  presqualene diphosphate + NADPH + H(+) = squalene + diphosphate + NADP(+) [RHEA:22232]
  2 (2E,6E)-farnesyl diphosphate = presqualene diphosphate + diphosphate [RHEA:22672]
  presqualene diphosphate + NADH + H(+) = squalene + diphosphate + NAD(+) [RHEA:22228]
